Organism: Panacagrimonas perspica. Proteins placed by automatic annotation (unreviewed entries).

Member: pyrroloquinoline-quinone synthase (EC 1.3.3.11). Genes: pqqC (DFR24_4125, A0A4R7NYR9)
  6-(2-amino-2-carboxyethyl)-7,8-dioxo-1,2,3,4,7,8-hexahydroquinoline-2,4-dicarboxylate + 3 O2 = pyrroloquinoline quinone + 2 H2O2 + 2 H2O + H(+) [RHEA:10692]
Member: PqqA peptide cyclase (EC 1.21.98.4). Genes: pqqE (DFR24_4127, A0A4R7NXT8)
  [PQQ precursor protein] + S-adenosyl-L-methionine = E-Y cross-linked-[PQQ precursor protein] + 5'-deoxyadenosine + L-methionine + H(+) [RHEA:56836]
Other members. Genes: DFR24_4126 (A0A4R7NY87), pqqB (DFR24_3811, A0A4R7P1N9)

Pathway: pyrroloquinoline quinone biosynthesis (cofactor biosynthesis) in Panacagrimonas perspica.
